# Citrate cycle (TCA cycle) - Jeongeupia wiesaeckerbachi
KEGG pathway jwk00020
Organism: Jeongeupia wiesaeckerbachi (Prokaryotes > Bacteria > Betaproteobacteria > Jeongeupia)
The steps and any description are KEGG's general ones. This genome's genes are matched to them by orthology.
Only part of this genome's gene assignments is listed here.
Class: Metabolism > Carbohydrate metabolism

The citrate cycle (TCA cycle, Krebs cycle) is an important aerobic pathway for the final steps of the oxidation of carbohydrates and fatty acids. The cycle starts with acetyl-CoA, the activated form of acetate, derived from glycolysis and pyruvate oxidation for carbohydrates and from beta oxidation of fatty acids. The two-carbon acetyl group in acetyl-CoA is transferred to the four-carbon compound of oxaloacetate to form the six-carbon compound of citrate. In a series of reactions two carbons in citrate are oxidized to CO2 and the reaction pathway supplies NADH for use in the oxidative phosphorylation and other metabolic processes. The pathway also supplies important precursor metabolites including 2-oxoglutarate. At the end of the cycle the remaining four-carbon part is transformed back to oxaloacetate. According to the genome sequence data, many organisms seem to lack genes for the full cycle, but contain genes for specific segments.

Citrate cycle, first carbon oxidation, oxaloacetate => 2-oxoglutarate (module M00010, complete in this genome)
(1) Oxaloacetate + Acetyl-CoA <=> Citrate. Citrate + CoA <=> Acetyl-CoA + H2O + Oxaloacetate (R00351, EC 2.3.3.1, 2.3.3.5). Catalysed by citrate synthase: gltA (R0382_002713); 2-methylcitrate synthase: prpC (R0382_002704).
(2) Citrate <=> Isocitrate. Citrate <=> cis-Aconitate + H2O (R01325, EC 4.2.1.3). Catalysed by aconitate hydratase 2 / 2-methylisocitrate dehydratase: acnB (R0382_002929); aconitate hydratase A / 2-methylisocitrate dehydratase: acnA (R0382_002926). Then: Isocitrate <=> cis-Aconitate + H2O (R01900, EC 4.2.1.3). Catalysed by aconitate hydratase 2 / 2-methylisocitrate dehydratase: acnB; aconitate hydratase A / 2-methylisocitrate dehydratase: acnA. Alternatively: Citrate <=> Isocitrate (R01324, EC 4.2.1.3). Catalysed by aconitate hydratase 2 / 2-methylisocitrate dehydratase: acnB; aconitate hydratase A / 2-methylisocitrate dehydratase: acnA.
(3) Isocitrate => 2-Oxoglutarate. Isocitrate + NADP+ <=> Oxalosuccinate + NADPH + H+ (R01899, EC 1.1.1.42). Catalysed by isocitrate dehydrogenase: icd (R0382_000414). Then: Oxalosuccinate <=> 2-Oxoglutarate + CO2 (R00268, EC 1.1.1.42). Catalysed by isocitrate dehydrogenase: icd. Alternatively: Isocitrate + NADP+ <=> 2-Oxoglutarate + CO2 + NADPH + H+ (R00267, EC 1.1.1.42). Catalysed by isocitrate dehydrogenase: icd.

Citrate cycle, second carbon oxidation, 2-oxoglutarate => oxaloacetate (module M00011, complete in this genome)
(1) 2-Oxoglutarate + Enzyme N6-(lipoyl)lysine => [Dihydrolipoyllysine-residue succinyltransferase] S-succinyldihydrolipoyllysine. Reaction R00621 then R03316 or R01700.
(2) [Dihydrolipoyllysine-residue succinyltransferase] S-succinyldihydrolipoyllysine <=> Succinyl-CoA + Enzyme N6-(dihydrolipoyl)lysine. Succinyl-CoA + Enzyme N6-(dihydrolipoyl)lysine <=> CoA + [Dihydrolipoyllysine-residue succinyltransferase] S-succinyldihydrolipoyllysine (R02570, EC 2.3.1.61). Catalysed by 2-oxoglutarate dehydrogenase E2 component (dihydrolipoamide succinyltransferase): odhB (R0382_002715).
(3) Enzyme N6-(dihydrolipoyl)lysine <=> Enzyme N6-(lipoyl)lysine. Reaction R07618.
(4) Succinyl-CoA <=> Succinate. ATP + Succinate + CoA <=> ADP + Orthophosphate + Succinyl-CoA (R00405, EC 6.2.1.5). Catalysed by succinyl-CoA synthetase alpha subunit: sucD (R0382_002718); succinyl-CoA synthetase beta subunit: sucC (R0382_002717).
(5) Succinate <=> Fumarate. Quinone + Succinate <=> Hydroquinone + Fumarate (R02164, EC 1.3.5.1). Catalysed by succinate dehydrogenase flavoprotein subunit: sdhA (R0382_002710); succinate dehydrogenase iron-sulfur subunit: R0382_002711; succinate dehydrogenase cytochrome b subunit: sdhC (R0382_002708); succinate dehydrogenase membrane anchor subunit: sdhD (R0382_002709).
(6) Fumarate <=> (S)-Malate. (S)-Malate <=> Fumarate + H2O (R01082, EC 4.2.1.2). Catalysed by fumarate hydratase, class II: fumC (R0382_003545).
(7) (S)-Malate => Oxaloacetate. Reaction R00342 or R00361.

Further reactions
- Pyruvate + Thiamin diphosphate => 2-(alpha-Hydroxyethyl)thiamine diphosphate. Pyruvate + Thiamin diphosphate <=> 2-(alpha-Hydroxyethyl)thiamine diphosphate + CO2 (R00014, EC 1.2.4.1). Catalysed by pyruvate dehydrogenase E1 component: aceE (R0382_000074).
- 2-(alpha-Hydroxyethyl)thiamine diphosphate + Enzyme N6-(lipoyl)lysine <=> [Dihydrolipoyllysine-residue acetyltransferase] S-acetyldihydrolipoyllysine + Thiamin diphosphate (R03270, EC 1.2.4.1). Catalysed by pyruvate dehydrogenase E1 component: aceE.
- [Dihydrolipoyllysine-residue acetyltransferase] S-acetyldihydrolipoyllysine <=> Acetyl-CoA + Enzyme N6-(dihydrolipoyl)lysine. Acetyl-CoA + Enzyme N6-(dihydrolipoyl)lysine <=> CoA + [Dihydrolipoyllysine-residue acetyltransferase] S-acetyldihydrolipoyllysine (R02569, EC 2.3.1.12). Catalysed by pyruvate dehydrogenase E2 component (dihydrolipoyllysine-residue acetyltransferase): aceF (R0382_000075).

Modules complete in this genome
- Citrate cycle, first carbon oxidation, oxaloacetate => 2-oxoglutarate (M00010)
- Citrate cycle, second carbon oxidation, 2-oxoglutarate => oxaloacetate (M00011)
- Methylcitrate cycle (M00982)
